# Secondary Metabolites: Shikimate Pathway (SMP0121335, PW122643)

Organism: Pseudomonas aeruginosa
Category: Metabolite Pathway / Metabolic
Propagated by homology from SMP0001001

## Summary
The biosynthesis of shikimate starts with D-Erythrose-4-phosphate getting transformed into 3-deoxy-D-arabino-heptulosonate-7-phosphate through a phospho-2-dehydro-3-deoxyheptonate aldolase. This is followed by a 3-dehydroquinate synthase converting the 3-deoxy-D-arabino-heptulosonate-7-phosphate into a 3-dehydroquinate which in turn is conveted to 3-dehydroshikimate through a 3-dehydroquinate dehydratase. A this point 3-dehydroshikimate can be turned into Shikimic acid through 2 different reactions involving an NADPH driven Quinate/shikimate dehydrogenase or a NADPH driven shikimate dehydrogenase 2. Shikimate can also be transported through a shikimate:H+ symporter.

## Reactions and transport
1. Water + D-Erythrose 4-phosphate + Phosphoenolpyruvic acid => 3-deoxy-D-arabino-heptulosonate-7-phosphate + Phosphate; catalysed by 2-dehydro-3-deoxyphosphoheptonate aldolase; EC 2.5.1.54
2. 3-deoxy-D-arabino-heptulosonate-7-phosphate => 3-Dehydroquinate + Phosphate; catalysed by 3-dehydroquinate synthase (aroB); EC 4.2.3.4
3. 3-Dehydroquinate => Water + 3-dehydroshikimate; catalysed by 3-dehydroquinate dehydratase; EC 4.2.1.10
4. Hydrogen Ion + 3-dehydroshikimate + NADPH => Shikimic acid + NADP; catalysed by Shikimate dehydrogenase (NADP(+)) (aroE), shikimate dehydrogenase / quinate dehydrogenase; EC 1.1.1.282; in Cytosol
5. Transport: Shikimic acid [Periplasmic Space] + Hydrogen Ion [Periplasmic Space] => Hydrogen Ion [Cytosol] + Shikimic acid [Cytosol]
6. Hydrogen Ion + 3-dehydroshikimate + NADPH => Shikimic acid + NADP; catalysed by shikimate dehydrogenase / quinate dehydrogenase; EC 1.1.1.282; in Cytosol

## Linked pathways
Pentose Phosphate (SMP0121065) via D-Erythrose 4-phosphate

## Proteins
3-dehydroquinate synthase (aroB, B7V3D1); Shikimate dehydrogenase (NADP(+)) (aroE, A6UX87)

## Metabolites
3-Dehydroquinate; 3-dehydroshikimate; 3-deoxy-D-arabino-heptulosonate-7-phosphate; D-Erythrose 4-phosphate; Hydrogen Ion; NADP; NADPH; Phosphate; Phosphoenolpyruvic acid; Shikimic acid; Water

## References
PMID 28767643, PMID 10984043